Organism: Nitrosococcus halophilus Nc 4, genome GCF_000024725.1 (Gammaproteobacteria); 18 of 23 orthologous groups of one pathway present.

- AroGA, 3-deoxy-D-arabino-heptulosonate 7-phosphate (DAHP) synthase (COG2876; EC 2.5.1.54): NHAL_RS15225 (WP_013034038.1, 379 aa)
  D-erythrose 4-phosphate + phosphoenolpyruvate + H2O = 7-phospho-2-dehydro-3-deoxy-D-arabino-heptonate + phosphate
- AroG1, 3-deoxy-D-arabino-heptulosonate 7-phosphate (DAHP) synthase (COG0722; EC 2.5.1.54): NHAL_RS12690 (WP_013033552.1, 375 aa)
  D-erythrose 4-phosphate + phosphoenolpyruvate + H2O = 7-phospho-2-dehydro-3-deoxy-D-arabino-heptonate + phosphate
- AroB, 3-dehydroquinate synthetase (COG0337; EC 4.2.3.4): NHAL_RS18840 (WP_013034746.1, 358 aa)
  7-phospho-2-dehydro-3-deoxy-D-arabino-heptonate = 3-dehydroquinate + phosphate
- AroQ, 3-dehydroquinate dehydratase (COG0757; EC 4.2.1.10): NHAL_RS17260 (WP_013034431.1, 147 aa)
  3-dehydroquinate = 3-dehydroshikimate + H2O
- AroE, Shikimate 5-dehydrogenase (COG0169; EC 1.1.1.25): NHAL_RS18015 (WP_013034581.1, 275 aa)
  shikimate + NADP(+) = 3-dehydroshikimate + NADPH + H(+)
- AroK, Shikimate kinase (COG0703; EC 2.7.1.71): NHAL_RS18845 (WP_083761428.1, 183 aa)
  shikimate + ATP = 3-phosphoshikimate + ADP + H(+)
- AroA, 5-enolpyruvylshikimate-3-phosphate synthase (COG0128; EC 2.5.1.19): NHAL_RS12770 (WP_013033570.1, 443 aa)
  3-phosphoshikimate + phosphoenolpyruvate = 5-O-(1-carboxyvinyl)-3-phosphoshikimate + phosphate
- AroC, Chorismate synthase (COG0082; EC 4.2.3.5): NHAL_RS01375 (WP_013031371.1, 369 aa)
  5-O-(1-carboxyvinyl)-3-phosphoshikimate = chorismate + phosphate
- PheA, Chorismate mutase (COG1605; EC 5.4.99.5): NHAL_RS12755 (WP_013033567.1, 361 aa)
  chorismate = prephenate
- PheA2, Prephenate dehydratase (COG0077; EC 4.2.1.51): NHAL_RS12755 (WP_013033567.1, 361 aa)
  prephenate + H(+) = 3-phenylpyruvate + CO2 + H2O
- TyrA, Prephenate dehydrogenase (COG0287; EC 1.3.1.12): NHAL_RS12765 (WP_013033569.1, 286 aa)
  prephenate + NAD(+) = 3-(4-hydroxyphenyl)pyruvate + CO2 + NADH
- TrpE, Anthranilate/para-aminobenzoate synthases component I (COG0147): NHAL_RS03345 (WP_013031758.1, 492 aa), NHAL_RS18830 (WP_013034744.1, 471 aa)
- PabA, Anthranilate/para-aminobenzoate synthase component II (glutamine amidotransferase) (COG0512): NHAL_RS03340 (WP_013031757.1, 193 aa)
- TrpD, Anthranilate phosphoribosyltransferase glycosyltransferase domain (COG0547; EC 2.4.2.18): NHAL_RS03335 (WP_013031756.1, 340 aa)
  N-(5-phospho-beta-D-ribosyl)anthranilate + diphosphate = 5-phospho-alpha-D-ribose 1-diphosphate + anthranilate
- TrpF, Phosphoribosylanthranilate isomerase (COG0135; EC 5.3.1.24): NHAL_RS09560 (WP_041354825.1, 206 aa)
  N-(5-phospho-beta-D-ribosyl)anthranilate = 1-(2-carboxyphenylamino)-1-deoxy-D-ribulose 5-phosphate
- TrpC, Indole-3-glycerol phosphate synthase (COG0134; EC 4.1.1.48): NHAL_RS03330 (WP_013031755.1, 272 aa)
  1-(2-carboxyphenylamino)-1-deoxy-D-ribulose 5-phosphate + H(+) = (1S,2R)-1-C-(indol-3-yl)glycerol 3-phosphate + CO2 + H2O
- TrpA, Tryptophan synthase alpha chain (COG0159; EC 4.2.1.20): NHAL_RS09570 (WP_013032944.1, 271 aa)
  (1S,2R)-1-C-(indol-3-yl)glycerol 3-phosphate + L-serine = D-glyceraldehyde 3-phosphate + L-tryptophan + H2O
- TrpB, Tryptophan synthase beta chain (COG0133; EC 4.2.1.20): NHAL_RS09565 (WP_049780719.1, 394 aa)
  (1S,2R)-1-C-(indol-3-yl)glycerol 3-phosphate + L-serine = D-glyceraldehyde 3-phosphate + L-tryptophan + H2O
Not found in this genome: AroG2 (COG3200), AroD (COG0710), AroK2 (COG1685), AroH (COG4401), TrpB2 (COG1350)

Pathway or system: Aromatic amino acid biosynthesis.
